# Dioxin degradation - Dechloromonas denitrificans
KEGG pathway dden00621
Organism: Dechloromonas denitrificans (Prokaryotes > Bacteria > Betaproteobacteria > Dechloromonas)
Genes are placed on KEGG's reference pathway by orthology. The organism may not use every step.
Class: Metabolism > Xenobiotics biodegradation and metabolism

Dioxins and dioxin-like compounds, including PCDDs, PCDFs and PCBs, are persistent organic pollutants (POPs) that are resistant to environmental degradation. However, POPs can be degraded by certain microorganisms with acquisition of a novel set of enzymes, such as biphenyl degradation by Paraburkholderia xenovorans LB400 involving four novel enzymes encoded in operon-like structures. DDT, another POP, and carbazol are also known to be degraded in similar pathways.

Reactions:
2-Hydroxy-2,4-pentadienoate => 4-Hydroxy-2-oxopentanoate. 2-Hydroxy-2,4-pentadienoate + H2O <=> 4-Hydroxy-2-oxopentanoate (R02601, EC 4.2.1.80). Catalysed by 2-oxopent-4-enoate/cis-2-oxohex-4-enoate hydratase: dmpE (KI615_16885).
4-Hydroxy-2-oxopentanoate => Pyruvate + Acetaldehyde. Acetaldehyde + Pyruvate <=> 4-Hydroxy-2-oxopentanoate (R00750, EC 4.1.3.39). Catalysed by 4-hydroxy-2-oxovalerate/4-hydroxy-2-oxohexanoate aldolase: dmpG (KI615_16870).
Acetaldehyde => Acetyl-CoA. Acetaldehyde + CoA + NAD+ <=> Acetyl-CoA + NADH + H+ (R00228, EC 1.2.1.10). Catalysed by acetaldehyde/propanal dehydrogenase: KI615_16875.
2-Hydroxymuconate <=> gamma-Oxalocrotonate (R03966, EC 5.3.2.6). Catalysed by 4-oxalocrotonate tautomerase: KI615_11055, KI615_12810, KI615_15330, KI615_16860.
gamma-Oxalocrotonate => 2-Hydroxy-2,4-pentadienoate. gamma-Oxalocrotonate <=> 2-Hydroxy-2,4-pentadienoate + CO2 (R02602, EC 4.1.1.77). Catalysed by 2-oxo-3-hexenedioate decarboxylase: dmpH (KI615_16865).
